Organism: Homo sapiens
Evidence: text mining, prediction, high-throughput screens or automatic expansion of pathway diagrams; not curated as such by hand

Text-mined or predicted regulation:
- Transcription factors without a cited paper, each regulates transcription of [this gene product]: ASCL1, CLOCK, FOXP2, NEUROD1, NFYA, NFYB, POU2F1, RARA, TGIF2, USF1, USF2 [ReMap, DoRothEA confidence D]; CEBPA, CTCF, E2F4, ESR1, FOS, FOXA1, TFAP2C [PAZAR, DoRothEA confidence D]; HNF4A [PAZAR, ReMap, DoRothEA confidence B]; MITF [HOCOMOCO, PAZAR, DoRothEA confidence C]; NRF1 [JASPAR, ReMap, DoRothEA confidence C]

Target: TEF
Identifier: Q10587
Protein name: Thyrotroph embryonic factor